Organism: Ceratocystis fimbriata CBS 114723. Proteins placed by automatic annotation (unreviewed entries).

Sub-pathway: chorismate from D-erythrose 4-phosphate and phosphoenolpyruvate
Step 1 of 7: 3-deoxy-7-phosphoheptulonate synthase (EC 2.5.1.54). Genes: aro-8 (CFIMG_004194RA, A0A2C5WZE8)
  D-erythrose 4-phosphate + phosphoenolpyruvate + H2O = 7-phospho-2-dehydro-3-deoxy-D-arabino-heptonate + phosphate [RHEA:14717]
Step 6 of 7: 3-phosphoshikimate 1-carboxyvinyltransferase (EC 2.5.1.19); 3-dehydroquinate synthase (EC 4.2.3.4); 3-dehydroquinate dehydratase (EC 4.2.1.10); shikimate dehydrogenase (NADP(+)) (EC 1.1.1.25); shikimate kinase (EC 2.7.1.71). Genes: CFIMG_001442RA (A0A2C5XHI4)
  3-phosphoshikimate + phosphoenolpyruvate = 5-O-(1-carboxyvinyl)-3-phosphoshikimate + phosphate [RHEA:21256]
  7-phospho-2-dehydro-3-deoxy-D-arabino-heptonate = 3-dehydroquinate + phosphate [RHEA:21968]
  3-dehydroquinate = 3-dehydroshikimate + H2O [RHEA:21096]
  shikimate + NADP(+) = 3-dehydroshikimate + NADPH + H(+) [RHEA:17737]
  shikimate + ATP = 3-phosphoshikimate + ADP + H(+) [RHEA:13121]

Not placed at a step:
Other members. Genes: aro-2 (CFIMG_006777RA, A0A2C5WUK3)

Pathway: chorismate biosynthesis (metabolic intermediate biosynthesis) in Ceratocystis fimbriata CBS 114723.
